Fatty acid biosynthesis in Magnetospirillum fulvum

Class: Lipid metabolism. Proteins placed by automatic annotation (unreviewed entries).

Member: enoyl-[acyl-carrier-protein] reductase (NADH) (EC 1.3.1.9). Genes: SAMN04244559_02490 (A0A1H6ID34), SAMN04244559_03254 (A0A1H6JMD0)
  a 2,3-saturated acyl-[ACP] + NAD(+) = a (2E)-enoyl-[ACP] + NADH + H(+) [RHEA:10240]
Member: beta-ketoacyl-[acyl-carrier-protein] synthase III (EC 2.3.1.180). Genes: fabH (SAMN04244559_00314, A0A1H6GQY9)
  malonyl-[ACP] + acetyl-CoA + H(+) = 3-oxobutanoyl-[ACP] + CO2 + CoA [RHEA:12080]
Member: 3-oxoacyl-[acyl-carrier-protein] reductase (EC 1.1.1.100). Genes: SAMN04244559_01259 (A0A1H6HAJ7)
  a (3R)-hydroxyacyl-[ACP] + NADP(+) = a 3-oxoacyl-[ACP] + NADPH + H(+) [RHEA:17397]
Member: beta-ketoacyl-[acyl-carrier-protein] synthase I (EC 2.3.1.41); beta-ketoacyl-[acyl-carrier-protein] synthase II (EC 2.3.1.179). Genes: SAMN04244559_01261 (A0A1H6HEF2)
  a fatty acyl-[ACP] + malonyl-[ACP] + H(+) = a 3-oxoacyl-[ACP] + holo-[ACP] + CO2 [RHEA:22836]
  (9Z)-hexadecenoyl-[ACP] + malonyl-[ACP] + H(+) = 3-oxo-(11Z)-octadecenoyl-[ACP] + holo-[ACP] + CO2 [RHEA:55040]
Other members. Genes: SAMN04244559_00424 (A0A1H6GSF2), acpP (SAMN04244559_01260, A0A1H6HBP1), acpP (SAMN04244559_02655, A0A1H6IU66)
